Lipoprotein biosynthesis (signal peptide cleavage) in Syntrophobacter fumaroxidans MPOB

Class: Protein modification. Proteins placed by automatic annotation (unreviewed entries).

Other members. Genes: lspA (Sfum_0123, A0LEH4), lspA (Sfum_3566, A0LP84)
